MapMan bin: RNA processing > organelle machinery > RNA modification > C-to-U RNA editing > PPR-type RNA editing factor activities > RNA editing factor (OTP87)
Species: Beta vulgaris subsp. vulgaris
Database: MapMan bin assignment (MapMan store resource 534)
Identifier: 16.6.2.2.4.28
Parent bin: RNA processing > organelle machinery > RNA modification > C-to-U RNA editing > PPR-type RNA editing factor activities

Genes assigned to this bin (1):
- bv5_114930_sgec
